Organism: Arabidopsis thaliana
Source: MapMan bin assignment (PLAZA 5.0)

Genes assigned to this bin (2):
- RTE1 (protein REVERSION-TO-ETHYLENE SENSITIVITY-like protein (DUF778))
- RTH (RTE1-homolog)

MapMan bin: Phytohormone action > ethylene > perception and signal transduction > receptor regulatory factor (RTE/RTH)
Identifier: 11.5.2.2
Parent bin: Phytohormone action > ethylene > perception and signal transduction
